Pyrimidine salvage in Sphingosinicella microcystinivorans B-9

Genome GCF_003967095.1 (Alphaproteobacteria); 4 of 11 orthologous groups present.

- SsnA, Cytosine deaminase (COG0402; EC 3.5.4.1): SmB9_RS09975 (WP_243445644.1, 415 aa), SmB9_RS11755 (WP_121048138.1, 449 aa)
  cytosine + H2O + H(+) = uracil + NH4(+)
- NrdB, Ribonucleotide reductase beta subunit (COG0208; EC 1.17.4.1): SmB9_RS02990 (WP_121051317.1, 357 aa), SmB9_RS12460 (WP_121048465.1, 346 aa)
  a 2'-deoxyribonucleoside 5'-diphosphate + [thioredoxin]-disulfide + H2O = a ribonucleoside 5'-diphosphate + [thioredoxin]-dithiol
- NrdA, Ribonucleotide reductase alpha subunit (COG0209; EC 1.17.4.1): SmB9_RS12450 (WP_121048462.1, 621 aa)
  a 2'-deoxyribonucleoside 5'-diphosphate + [thioredoxin]-disulfide + H2O = a ribonucleoside 5'-diphosphate + [thioredoxin]-dithiol
- Tdk, Thymidine kinase (COG1435; EC 2.7.1.21): SmB9_RS07065 (WP_121047350.1, 192 aa)
  thymidine + ATP = dTMP + ADP + H(+)
Not found in this genome: Cdd (COG0295), Upp (COG0035), PyrR (COG2065), Udk (COG0572), DeoA (COG0213), Udp (COG2820), URH1 (COG1957)
